Na+-translocating Fd:NADH oxidoreductase in Chloroherpeton thalassium ATCC 35110

Genome GCF_000020525.1 (Chlorobiota); 6 of 6 orthologous groups present.

- RnfA, Na+-translocating ferredoxin:NAD+ oxidoreductase RNF, RnfA subunit (COG4657; EC 7.2.1.2): CTHA_RS09210 (WP_012500298.1, 192 aa)
  2 reduced [2Fe-2S]-[ferredoxin] + Na(+)(in) + NAD(+) + H(+) = 2 oxidized [2Fe-2S]-[ferredoxin] + Na(+)(out) + NADH
- RnfB, Na+-translocating ferredoxin:NAD+ oxidoreductase RNF, RnfB subunit (COG2878; EC 7.2.1.2): CTHA_RS09225 (WP_012500301.1, 296 aa)
  2 reduced [2Fe-2S]-[ferredoxin] + Na(+)(in) + NAD(+) + H(+) = 2 oxidized [2Fe-2S]-[ferredoxin] + Na(+)(out) + NADH
- RnfC, Na+-translocating ferredoxin:NAD+ oxidoreductase  RNF, RnfC subunit (COG4656; EC 7.2.1.2): CTHA_RS09190 (WP_012500294.1, 441 aa)
  2 reduced [2Fe-2S]-[ferredoxin] + Na(+)(in) + NAD(+) + H(+) = 2 oxidized [2Fe-2S]-[ferredoxin] + Na(+)(out) + NADH
- RnfD, Na+-translocating ferredoxin:NAD+ oxidoreductase  RNF, RnfD subunit (COG4658; EC 7.2.1.2): CTHA_RS09195 (WP_012500295.1, 323 aa)
  2 reduced [2Fe-2S]-[ferredoxin] + Na(+)(in) + NAD(+) + H(+) = 2 oxidized [2Fe-2S]-[ferredoxin] + Na(+)(out) + NADH
- RnfE, Na+-translocating ferredoxin:NAD+ oxidoreductase  RNF, RnfE subunit (COG4660; EC 7.2.1.2): CTHA_RS09205 (WP_012500297.1, 199 aa)
  2 reduced [2Fe-2S]-[ferredoxin] + Na(+)(in) + NAD(+) + H(+) = 2 oxidized [2Fe-2S]-[ferredoxin] + Na(+)(out) + NADH
- RnfG, Na+-translocating ferredoxin:NAD+ oxidoreductase RNF, RnfG subunit (COG4659; EC 7.2.1.2): CTHA_RS09200 (WP_012500296.1, 181 aa)
  2 reduced [2Fe-2S]-[ferredoxin] + Na(+)(in) + NAD(+) + H(+) = 2 oxidized [2Fe-2S]-[ferredoxin] + Na(+)(out) + NADH
